Pathway: Two-component system - Mycobacterium kiyosense
KEGG pathway mky02020
Organism: Mycobacterium kiyosense (Prokaryotes > Bacteria > Actinomycetota > Mycobacterium)
The steps and any description are KEGG's general ones. This genome's genes are matched to them by orthology.
Only part of this genome's gene assignments is listed here.
Class: Environmental Information Processing > Signal transduction

Two-component signal transduction systems enable bacteria to sense, respond, and adapt to changes in their environment or in their intracellular state. Each two-component system consists of a sensor protein-histidine kinase (HK) and a response regulator (RR). In the prototypical two-component pathway, the sensor HK phosphorylates its own conserved His residue in response to a signal(s) in the environment. Subsequently, the phosphoryl group of HK is transferred onto a specific Asp residue on the RR. The activated RR can then effect changes in cellular physiology, often by regulating gene expression. Two-component pathways thus often enable cells to sense and respond to stimuli by inducing changes in transcription.

Interactions and regulation (reference wiring, genes placed by orthology):
Orthophosphate is linked to senX3 (relation type not given).
senX3 activates regX3 by phosphorylation.
regX3 induces expression of pstS3_1 group (pstS3_1, pstS2_2, pstS3_2, IWGMT90018_12790 [pstS]) and senX3.
Potassium cation activates kdpD.
kdpD activates kdpE/IWGMT90018_51090 [kdpE] by phosphorylation.
kdpE/IWGMT90018_51090 [kdpE] induces expression of kdpA, kdpB and kdpC.
mprB activates mprA by phosphorylation.
CO is linked to IWGMT90018_15490 [devS] (relation type not given).
IWGMT90018_15490 [devS] activates devR by phosphorylation.
Nitric oxide is linked to IWGMT90018_15490 [devS] (relation type not given).
Oxygen is linked to prrB/IWGMT90018_04100 [prrB] (relation type not given).
prrB/IWGMT90018_04100 [prrB] activates prrA_2 by phosphorylation.
trcS activates trcR by phosphorylation.
IWGMT90018_13370 [mtrB] activates mtrA by phosphorylation.
mtrA induces expression of dnaA.
glnD activates glnB.

Genes:
mez (IWGMT90018_21760): NAD-dependent malic enzyme [K00027; EC 1.1.1.38]
IWGMT90018_48170: malate dehydrogenase [K00027; EC 1.1.1.38]
cydA (IWGMT90018_33240): cytochrome ubiquinol oxidase subunit I [K00425; EC 7.1.1.7]
cydB (IWGMT90018_33250): cytochrome c oxidase assembly protein [K00426; EC 7.1.1.7]
fadA2 (IWGMT90018_05220): acetyl-CoA acetyltransferase [K00626; EC 2.3.1.9]
IWGMT90018_09360: transporter [K00626; EC 2.3.1.9]
IWGMT90018_29860: acetyl-CoA acetyltransferase [K00626; EC 2.3.1.9]
IWGMT90018_41950: acetyl-CoA acetyltransferase [K00626; EC 2.3.1.9]
IWGMT90018_42220: acetyl-CoA acetyltransferase [K00626; EC 2.3.1.9]
fadA4 (IWGMT90018_42520): putative acetyl-CoA acetyltransferase [K00626; EC 2.3.1.9]
atoB_1 (IWGMT90018_43630): acetyl-CoA acetyltransferase [K00626; EC 2.3.1.9]
IWGMT90018_47330: thiolase [K00626; EC 2.3.1.9]
IWGMT90018_47350: acetyl-CoA acetyltransferase [K00626; EC 2.3.1.9]
fadA3 (IWGMT90018_50610): acetyl-CoA acetyltransferase [K00626; EC 2.3.1.9]
IWGMT90018_52410: acetyl-CoA acetyltransferase [K00626; EC 2.3.1.9]
atoB_2 (IWGMT90018_52900): acetyl-CoA acetyltransferase [K00626; EC 2.3.1.9]
IWGMT90018_53020: acetyl-CoA acetyltransferase [K00626; EC 2.3.1.9]
fadA (IWGMT90018_53640): acetyl-CoA acetyltransferase [K00626; EC 2.3.1.9]
ltp3 (IWGMT90018_56820): acetyl-CoA acetyltransferase [K00626; EC 2.3.1.9]
IWGMT90018_57190: acetyl-CoA acetyltransferase [K00626; EC 2.3.1.9]
fadA6 (IWGMT90018_57320): acetyl-CoA acetyltransferase [K00626; EC 2.3.1.9]
glnD (IWGMT90018_40320): bifunctional uridylyltransferase/uridylyl-removing enzyme [K00990; EC 2.7.7.59]
celA1 (IWGMT90018_01520): glucanase [K01179; EC 3.2.1.4]
kdpA (IWGMT90018_51060): potassium-transporting ATPase potassium-binding subunit [K01546]
kdpB (IWGMT90018_51070): potassium-transporting ATPase ATP-binding subunit [K01547; EC 7.2.2.6]
kdpC (IWGMT90018_51080): potassium-transporting ATPase KdpC subunit [K01548]
citE_1 (IWGMT90018_17280): citrate lyase subunit beta [K01644; EC 4.1.3.34]
citE_2 (IWGMT90018_19640): citrate lyase subunit beta-like protein [K01644; EC 4.1.3.34]
IWGMT90018_60440: malyl-CoA lyase [K01644; EC 4.1.3.34]
glnA1_1 (IWGMT90018_16890): glutamine synthetase 1 [K01915; EC 6.3.1.2]
glnA2 (IWGMT90018_24560): putative glutamine synthetase 2 [K01915; EC 6.3.1.2]
glnA1_2 (IWGMT90018_24600): glutamine synthetase 1 [K01915; EC 6.3.1.2]
glnA3 (IWGMT90018_29660): glutamine synthetase GlnA [K01915; EC 6.3.1.2]
IWGMT90018_31600: hypothetical protein [K01915; EC 6.3.1.2]
glnA4 (IWGMT90018_39730): glutamine synthetase [K01915; EC 6.3.1.2]
pstS3_1 (IWGMT90018_10410): phosphate-binding protein PstS 3 [K02040]
IWGMT90018_12790: hypothetical protein [K02040]
pstS2_2 (IWGMT90018_52730): phosphate-binding protein PstS [K02040]
pstS3_2 (IWGMT90018_52770): phosphate-binding protein PstS 3 [K02040]
IWGMT90018_58620: putative conjugal transfer protein [K02283; EC 7.4.2.8]
dnaA (IWGMT90018_00010): chromosomal replication initiator protein [K02313]
glnB (IWGMT90018_40330): nitrogen regulatory protein P-II 1 [K04751]
htrA (IWGMT90018_48320): serine protease HtrA [K04771; EC 3.4.21.107]
IWGMT90018_39600: hydrogenase [K06281; EC 1.12.99.6]
IWGMT90018_39590: hydrogenase expression protein HypE [K06282; EC 1.12.99.6]
IWGMT90018_43210: hypothetical protein [K07260; EC 3.4.17.14]
kdpD (IWGMT90018_51100): sensor protein KdpD [K07646; EC 2.7.13.3]
mprB (IWGMT90018_52180): signal transduction histidine-protein kinase/phosphatase MprB [K07653; EC 2.7.13.3]
IWGMT90018_13370: hypothetical protein [K07654; EC 2.7.13.3]
IWGMT90018_04100: two-component sensor histidine kinase [K07655; EC 2.7.13.3]
prrB (IWGMT90018_53170): sensor-type histidine kinase PrrB [K07655; EC 2.7.13.3]
trcS (IWGMT90018_51040): two-component sensor histidine kinase [K07656; EC 2.7.13.3]
IWGMT90018_51090: DNA-binding response regulator [K07667]
kdpE (IWGMT90018_51110): DNA-binding response regulator [K07667]
mprA (IWGMT90018_52190): two-component system, OmpR family, response regulator MprA [K07669]
mtrA (IWGMT90018_13360): two-component system, OmpR family, response regulator MtrA [K07670]
prrA_2 (IWGMT90018_53160): two-component system, OmpR family, response regulator PrrA [K07671]
trcR (IWGMT90018_51030): two-component system, OmpR family, response regulator TrcR [K07672]
IWGMT90018_15490: hypothetical protein [K07682; EC 2.7.13.3]
narL (IWGMT90018_55000): putative transcriptional regulatory protein NarL [K07684]
devR (IWGMT90018_15480): two-component system, NarL family, response regulator DevR [K07695]
senX3 (IWGMT90018_08180): sensor-like histidine kinase senX3 [K07768; EC 2.7.13.3]
regX3 (IWGMT90018_08190): two-component system, OmpR family, response regulator RegX3 [K07776]
IWGMT90018_01790: Crp/Fnr family transcriptional regulator [K10914]
IWGMT90018_58790: Crp/Fnr family transcriptional regulator [K10914]
IWGMT90018_59940: hypothetical protein [K11354; EC 2.7.13.3]
ptpA (IWGMT90018_24450): putative low molecular weight protein-tyrosine-phosphatase [K25307; EC 3.1.3.48]
